Pathway: Sulfur relay system - Hemiscyllium ocellatum (epaulette shark)
KEGG pathway hoc04122
Organism: Hemiscyllium ocellatum (epaulette shark) (Eukaryotes > Animals > other Vertebrates > Cartilaginous fishes)
Derived from the reference map by orthology, which does not show that the pathway is active here.
Class: Genetic Information Processing > Folding, sorting and degradation

Ubiquitin and ubiquitin-like proteins (Ubls) are signalling messengers that control many cellular functions, such as cell proliferation, apoptosis, and DNA repair. It is suggested that Ub-protein modification evolved from prokaryotic sulfurtransfer systems. Molybdenum cofactor (Moco) and thiamin are sulfur-containing cofactors whose biosynthesis includes a key sulfur transfer step that uses unique sulfur carrier proteins, MoaD and ThiS. Ubiquitin, MoaD, and ThiS are all structurally related proteins whose C-termini are activated through adenylation by homologous E1-like enzymes. s2T biosynthesis may share similar chemistry with Moco and thiamin synthesis. In Saccharomyces cerevisiae, Urm1 and Uba4 function as part of a ubl protein conjugation system, though they have sequence homology to bacterial sulfur-transfer enzymes and the ability to function in sulfur transfer.

[Interactions and regulation (reference wiring, genes placed by orthology)]
- nfs1 activates 132831148 [TST]/132831325 [TST]/132831494 [TST].
- 132831148 [TST]/132831325 [TST]/132831494 [TST] activates mocs3.
- ctu1 activates ctu2.
- nfs1 activates mocs3.
- urm1 activates mocs3.
- 132818851 [MOCS2B] binds mocs3 and mocs2.

[Genes]
- 132831148: 3-mercaptopyruvate sulfurtransferase-like [K01011; EC 2.8.1.1, 2.8.1.2]
- 132831325: 3-mercaptopyruvate sulfurtransferase-like [K01011; EC 2.8.1.1, 2.8.1.2]
- 132831494: 3-mercaptopyruvate sulfurtransferase-like [K01011; EC 2.8.1.1, 2.8.1.2]
- 132818851: molybdopterin synthase catalytic subunit [K03635; EC 2.8.1.12]
- nfs1 (132823004): cysteine desulfurase, mitochondrial [K04487; EC 2.8.1.7]
- mocs3 (132819368): adenylyltransferase and sulfurtransferase MOCS3 [K11996; EC 2.7.7.80, 2.8.1.11]
- urm1 (132825713): ubiquitin related modifier 1 [K12161]
- ctu1 (132827397): cytoplasmic tRNA 2-thiolation protein 1 [K14168; EC 2.7.7.-]
- ctu2 (132823681): cytoplasmic tRNA 2-thiolation protein 2 [K14169]
- mocs2 (132818858): molybdopterin synthase sulfur carrier subunit [K21232]
